# Mitochondrial Beta-Oxidation of Short Chain Saturated Fatty Acids (SMP0087416, PW088435)

Organism: Drosophila melanogaster
Category: Metabolic
Propagated by homology from PW000171

## Description
Beta-oxidation is the major degradative pathway for fatty acid esters in humans. Fatty acids and their CoA esters are found throughout the body, playing roles such as components of cellular lipids, regulators of enzymes and membrane channels, ligands for nuclear receptors, precursor molecules for hormones, and signalling molecules. Beta-oxidation occurs in the peroxisomes and mitochondria, the latter of which is depicted here. Whether beta-oxidation starts in the mitochondria or the peroxisome depends on the length of the fatty acid. Medium to long chain fatty acids go directly to the mitochondria, whereas very long chain fatty acids (>22 carbons) may be first metabolized down to octanyl-CoA in the peroxisomes and then transported to the mitochondria for the remainder of the oxidation. Beta-oxidation begins with fatty acids first being activated by an acyl-coenzyme A synthetase. This process uses ATP to produce a reactive fatty acyl adenylate which then reacts with coenzyme A to produce a fatty acyl-CoA. Short and medium chain fatty acids can enter the mitochondria directly via diffusion where they are activated in the mitochondrial matrix by acyl-coenzyme A synthetases. Long chain fatty acids must be activated in the outer mitochondrial membrane then transported as a carnatine complex into the mitochondria. A double bond is formed between C-2 and C-3 to produce trans-Δ2-enoyl-CoA which is catalyzed by acyl-CoA-dehydrogenases in the mitochondria. Enoyl CoA hydratase then hydrates the double bond between C-2 and C-3 to produce a L-beta-hydroxyacyl CoA which then has its hydroxyl group converted to a keto group to produce beta-ketoacyl CoA. Finally, the beta-ketoacyl CoA is cleaved by beta-ketothiolase and a thiol group is inserted between C-2 and C-3 to reduce the acyl-CoA and produce acetyl-CoA. Acetyl-CoA can then enter the citric acid cycle.

## Proteins
Acetyl-coenzyme A synthetase (AcCoAS, Q9VP60); 3-hydroxyacyl-CoA dehydrogenase type-2 (scu, Q8MRC1); Probable medium-chain specific acyl-CoA dehydrogenase, mitochondrial (Mcad, Q9VSA3); LD24105p (Acat1, Q9W3N9); CG6543, isoform A (Echs1, Q7JR58); BcDNA.GH12558 (Mtpalpha, Q9V397); HL08109p (yip2, Q9VL70)

## Metabolites
(2E)-Hexenoyl-CoA; 3-Hydroxybutyryl-CoA; 3-Hydroxyhexanoyl-CoA; 3-Oxohexanoyl-CoA; Acetoacetyl-CoA; Acetyl-CoA; Adenosine monophosphate; Adenosine triphosphate; Butyryl-CoA; Caproic acid; Coenzyme A; Crotonoyl-CoA; Hexanoyl-CoA; Hydrogen Ion; NAD; NADH; Pyrophosphate; Reduced electron-transfer flavoprotein; Water; electron-transfer flavoprotein

## Reactions
1. Transport: Caproic acid [Cytosol] => Caproic acid [Mitochondrial Matrix]
2. Coenzyme A + Adenosine triphosphate + Caproic acid => Adenosine monophosphate + Hexanoyl-CoA + Pyrophosphate; enzyme: Acetyl-coenzyme A synthetase (AcCoAS); EC 6.2.1.1; in Mitochondrial Matrix
3. electron-transfer flavoprotein + Hexanoyl-CoA => Reduced electron-transfer flavoprotein + (2E)-Hexenoyl-CoA; enzyme: Short-chain specific acyl-CoA dehydrogenase, mitochondrial (Mcad); EC 1.3.8.1; in Mitochondrion
4. 3-Hydroxybutyryl-CoA + NAD => Acetoacetyl-CoA + NADH + Hydrogen Ion; enzyme: 3-hydroxyacyl-CoA dehydrogenase type-2 (scu), Hydroxyacyl-coenzyme A dehydrogenase, mitochondrial (Mtpalpha); in Mitochondrial Matrix
5. Coenzyme A + Acetoacetyl-CoA => 2 Acetyl-CoA; enzyme: 3-ketoacyl-CoA thiolase, mitochondrial (yip2), Acetyl-CoA acetyltransferase, mitochondrial (Acat1); EC 2.3.1.9; in Mitochondrial Matrix
6. Acetyl-CoA + Butyryl-CoA => 3-Oxohexanoyl-CoA + Coenzyme A; enzyme: 3-ketoacyl-CoA thiolase, mitochondrial (yip2), Acetyl-CoA acetyltransferase, mitochondrial (Acat1); EC 2.3.1.9; in Mitochondrial Matrix
7. 3-Hydroxyhexanoyl-CoA <=> Water + (2E)-Hexenoyl-CoA; enzyme: Enoyl-CoA hydratase, mitochondrial (Echs1); EC 4.2.1.17; in Mitochondrial Matrix
8. 3-Hydroxyhexanoyl-CoA + NAD <=> 3-Oxohexanoyl-CoA + NADH + Hydrogen Ion; enzyme: Hydroxyacyl-coenzyme A dehydrogenase, mitochondrial (Mtpalpha), 3-hydroxyacyl-CoA dehydrogenase type-2 (scu); in Mitochondrial Matrix
9. electron-transfer flavoprotein + Butyryl-CoA <=> Reduced electron-transfer flavoprotein + Crotonoyl-CoA; enzyme: Long-chain specific acyl-CoA dehydrogenase, mitochondrial (Mcad); EC 1.3.8.8; in Mitochondrion
10. 3-Hydroxybutyryl-CoA <=> Crotonoyl-CoA + Water; enzyme: Enoyl-CoA hydratase, mitochondrial (Echs1); EC 4.2.1.17; in Mitochondrial Matrix

## Linked pathways
Fatty Acid Elongation in Mitochondria (SMP0000054) via Caproic acid; Citric Acid Cycle (SMP0000057) via Acetyl-CoA; Mitochondrial Beta-Oxidation of Medium Chain Saturated Fatty Acids (SMP0000481) via Hexanoyl-CoA; Fatty Acid Biosynthesis (SMP0000456) via Caproic acid